A KEGG organism pathway
Organism: Chryseobacterium sp. StRB126 (Prokaryotes > Bacteria > Bacteroidota > Chryseobacterium)
Derived from the reference map by orthology, which does not show that the pathway is active here.

[Reaction sequence 1]
1. Pimeloyl-[acyl-carrier protein] => 8-Amino-7-oxononanoate. Pimeloyl-[acyl-carrier protein] + L-Alanine <=> 8-Amino-7-oxononanoate + Acyl-carrier protein + CO2 (R10124, EC 2.3.1.47). Catalysed by 8-amino-7-oxononanoate synthase: bioF2 (CHSO_2587).
2. New starting compound: Pimeloyl-CoA => 8-Amino-7-oxononanoate. Pimeloyl-CoA + L-Alanine <=> 8-Amino-7-oxononanoate + CoA + CO2 (R03210, EC 2.3.1.47). Catalysed by 8-amino-7-oxononanoate synthase: bioF2.
3. 8-Amino-7-oxononanoate => 7,8-Diaminononanoate. S-Adenosyl-L-methionine + 8-Amino-7-oxononanoate <=> S-Adenosyl-4-methylthio-2-oxobutanoate + 7,8-Diaminononanoate (R03231, EC 2.6.1.62). Catalysed by adenosylmethionine---8-amino-7-oxononanoate aminotransferase: bioA (CHSO_2590).
4. 7,8-Diaminononanoate => Dethiobiotin. ATP + 7,8-Diaminononanoate + CO2 <=> ADP + Orthophosphate + Dethiobiotin (R03182, EC 6.3.3.3). Catalysed by dethiobiotin synthetase: bioD (CHSO_2588).
5. Dethiobiotin => Biotin. Dethiobiotin + Sulfur donor + 2 S-Adenosyl-L-methionine + 2 e- + 2 H+ <=> Biotin + 2 L-Methionine + 2 5'-Deoxyadenosine (R01078, EC 2.8.1.6). Catalysed by biotin synthase: CHSO_2589.

[Reaction sequence 2 (genes listed for only part of it)]
1. Malonyl-[acyl-carrier protein] => Malonyl-[acp] methyl ester. Reaction R09543. No gene is listed for this step.
2. Malonyl-[acp] methyl ester => 3-Ketoglutaryl-[acp] methyl ester. Malonyl-[acp] methyl ester + Malonyl-[acyl-carrier protein] <=> 3-Ketoglutaryl-[acp] methyl ester + CO2 + Acyl-carrier protein (R10115, EC 2.3.1.179, 2.3.1.41). Catalysed by 3-oxoacyl-[acyl-carrier-protein] synthase I: fabB (CHSO_4667); 3-oxoacyl-[acyl-carrier-protein] synthase II: CHSO_4455.
3. 3-Ketoglutaryl-[acp] methyl ester => 3-Hydroxyglutaryl-[acp] methyl ester. Reaction R10116. No gene is listed for this step.
4. 3-Hydroxyglutaryl-[acp] methyl ester => Enoylglutaryl-[acp] methyl ester. 3-Hydroxyglutaryl-[acp] methyl ester <=> Enoylglutaryl-[acp] methyl ester + H2O (R10117, EC 4.2.1.59). Catalysed by 3-hydroxyacyl-[acyl-carrier-protein] dehydratase: fabZ (CHSO_1941), fabZ (CHSO_2949), darC1 (CHSO_4643), fabZ (CHSO_4659).
5. Enoylglutaryl-[acp] methyl ester => Glutaryl-[acp] methyl ester. Enoylglutaryl-[acp] methyl ester + NADPH + H+ <=> Glutaryl-[acp] methyl ester + NADP+ (R10118, EC 1.3.1.10). Catalysed by enoyl-[acyl-carrier protein] reductase I: CHSO_2283.
6. Glutaryl-[acp] methyl ester => 3-Ketopimeloyl-[acp] methyl ester. Glutaryl-[acp] methyl ester + Malonyl-[acyl-carrier protein] <=> 3-Ketopimeloyl-[acp] methyl ester + CO2 + Acyl-carrier protein (R10119, EC 2.3.1.179, 2.3.1.41). Catalysed by 3-oxoacyl-[acyl-carrier-protein] synthase I: fabB; 3-oxoacyl-[acyl-carrier-protein] synthase II: CHSO_4455.
7. 3-Ketopimeloyl-[acp] methyl ester => 3-Hydroxypimeloyl-[acp] methyl ester. Reaction R10120. No gene is listed for this step.
8. 3-Hydroxypimeloyl-[acp] methyl ester => Enoylpimeloyl-[acp] methyl ester. 3-Hydroxypimeloyl-[acp] methyl ester <=> Enoylpimeloyl-[acp] methyl ester + H2O (R10121, EC 4.2.1.59). Catalysed by 3-hydroxyacyl-[acyl-carrier-protein] dehydratase: fabZ, darC1.
9. Enoylpimeloyl-[acp] methyl ester => Pimeloyl-[acyl-carrier protein] methyl ester. Enoylpimeloyl-[acp] methyl ester + NADPH + H+ <=> Pimeloyl-[acyl-carrier protein] methyl ester + NADP+ (R10122, EC 1.3.1.10). Catalysed by enoyl-[acyl-carrier protein] reductase I: CHSO_2283.
10. Pimeloyl-[acyl-carrier protein] methyl ester => Pimeloyl-[acyl-carrier protein]. Reaction R09725. No gene is listed for this step.

[Further reactions]
  8-Amino-7-(carboxyamino)nonanoate => Dethiobiotin. 8-Amino-7-(carboxyamino)nonanoate + ATP <=> Dethiobiotin + ADP + Orthophosphate (R12934, EC 6.3.3.3). Catalysed by dethiobiotin synthetase: bioD.
  Biotin => Biotinyl-5'-AMP. ATP + Biotin <=> Diphosphate + Biotinyl-5'-AMP (R01074, EC 6.3.4.15). Catalysed by BirA family transcriptional regulator, biotin operon repressor / biotin---[acetyl-CoA-carboxylase] ligase: CHSO_0274.
  Biotinyl-5'-AMP => Holo-[carboxylase]. Biotinyl-5'-AMP + Apo-[carboxylase] <=> AMP + Holo-[carboxylase] (R05145, EC 6.3.4.15). Catalysed by BirA family transcriptional regulator, biotin operon repressor / biotin---[acetyl-CoA-carboxylase] ligase: CHSO_0274.

The pathway described above: Biotin metabolism - Chryseobacterium sp. StRB126
KEGG pathway chz00780
Class: Metabolism > Metabolism of cofactors and vitamins

[Modules complete in this genome]
  Biotin biosynthesis, pimeloyl-ACP/CoA => biotin (M00123)
